Polypeptide chain elongation in Spirosoma radiotolerans

Class: Protein biosynthesis. Proteins placed by automatic annotation (unreviewed entries).

Other members. Genes: efp (SD10_26555, A0A0E3VAB7)
